EMBL GEMs Brachymonas chironomi DSM 19884: Oxidative Phosphorylation
Organism: Brachymonas chironomi DSM 19884
25 reactions and 26 genes.
The model file names no subsystems; reactions are grouped by the subsystem or pathway that their identifiers have in BiGG, VMH, KEGG or MetaCyc, so a group may be only a fragment of its pathway.

1. Calcium transport via ABC system (CA2abc), EC 3.6.3.8
   ATP [cytosol] + H2O [cytosol] + Calcium [extracellular space] -> ADP [cytosol] + Calcium [cytosol] + H+ [cytosol] + Phosphate [cytosol]
   Genes: WP_018714663.1

2. Cytochrome oxidase bd (ubiquinol-8: 2 protons) (CYTBD)
   2 H+ [cytosol] + 0.5 O2 [cytosol] + Ubiquinol-8 [cytosol] -> H2O [cytosol] + Ubiquinone-8 [cytosol] + 2 H+ [extracellular space]
   Genes: WP_018715339.1 and WP_026320644.1

3. Cytochrome oxidase bd (ubiquinol-8: 2 protons) (periplasm) (CYTBDpp)
   2 H+ [cytosol] + 0.5 O2 [cytosol] + Ubiquinol-8 [cytosol] -> H2O [cytosol] + Ubiquinone-8 [cytosol] + 2 H+ [periplasm]
   Genes: WP_018715339.1 and WP_026320644.1

4. Formate dehydrogenase (quinone-8) (periplasm) (FDH4pp)
   2 H+ [cytosol] + Ubiquinone-8 [cytosol] + Formate [periplasm] -> Ubiquinol-8 [cytosol] + CO2 [periplasm] + H+ [periplasm]
   Genes: WP_018715003.1 and WP_018715004.1

5. Glucose dehydrogenase (ubiquinone-8 as acceptor) (periplasm) (GLCDpp)
   Ubiquinone-8 [cytosol] + D-Glucose [periplasm] + H2O [periplasm] -> Ubiquinol-8 [cytosol] + D-Gluconate [periplasm] + H+ [periplasm]
   Genes: WP_018714835.1

6. D-lactate dehydrogenase (LDH_D2)
   D-Lactate + Ubiquinone-8 -> Pyruvate + Ubiquinol-8  (cytosol)

7. L-Lactate dehydrogenase (ubiquinone) (L_LACD2), EC 1.1.2.3
   L-Lactate + Ubiquinone-8 -> Pyruvate + Ubiquinol-8  (cytosol)
   Genes: WP_018716067.1

8. NADH dehydrogenase (ubiquinone-8 ) (NADH5)
   H+ + NADH + Ubiquinone-8 -> NAD+ + Ubiquinol-8  (cytosol)
   Genes: WP_018715434.1

9. NADPH Quinone Reductase (Ubiquinone-8) (NADPHQR2)
   H+ + NADPH + Ubiquinone-8 -> NADP+ + Ubiquinol-8  (cytosol)
   Genes: WP_018715950.1

10. NAD transhydrogenase (NADTRHD), EC 1.6.1.3
   NAD+ + NADPH -> NADH + NADP+  (cytosol)
   Genes: WP_018715279.1 and WP_026320631.1

11. Nitrate reductase (Ubiquinol-8) (NO3R1)
   2 H+ [cytosol] + Nitrate [cytosol] + Ubiquinol-8 [cytosol] -> H2O [cytosol] + Nitrite [cytosol] + Ubiquinone-8 [cytosol] + 2 H+ [extracellular space]
   Genes: WP_018714604.1 and WP_018714605.1 and WP_018714606.1 and WP_018714607.1

12. Nitrate reductase (Ubiquinol-8) (periplasm) (NO3R1pp)
   2 H+ [cytosol] + Nitrate [cytosol] + Ubiquinol-8 [cytosol] -> H2O [cytosol] + Nitrite [cytosol] + Ubiquinone-8 [cytosol] + 2 H+ [periplasm]
   Genes: WP_018714604.1 and WP_018714605.1 and WP_018714606.1 and WP_018714607.1

13. QRr
   H+ + NADPH + Ubiquinone -> NADP+ + Ubiquinol  (cytosol)
   Genes: WP_018715227.1

14. Succinate dehyrdogenase (SUCD4)
   FADH2 + Ubiquinone-8 -> FAD + Ubiquinol-8  (cytosol)
   Genes: WP_018715162.1 and WP_018715163.1 and WP_018715164.1 and WP_018715165.1

15. Succinate dehydrogenase (irreversible) (SUCDi)
   Ubiquinone-8 + Succinate -> Fumarate + Ubiquinol-8  (cytosol)
   Genes: WP_018715162.1 and WP_018715163.1 and WP_018715164.1 and WP_018715165.1

16. NAD(P) transhydrogenase (THD2), EC 1.6.1.1
   NADH [cytosol] + NADP+ [cytosol] + 2 H+ [extracellular space] -> 2 H+ [cytosol] + NAD+ [cytosol] + NADPH [cytosol]
   Genes: WP_018715279.1 and WP_026320631.1

17. NAD(P) transhydrogenase (periplasm) (THD2pp), EC 1.6.1.1
   NADH [cytosol] + NADP+ [cytosol] + 2 H+ [periplasm] -> 2 H+ [cytosol] + NAD+ [cytosol] + NADPH [cytosol]
   Genes: WP_018715279.1 and WP_026320631.1

18. Thioredoxin reductase (NADPH) (TRDR), EC 1.8.1.9
   H+ + NADPH + Oxidized thioredoxin -> NADP+ + Reduced thioredoxin  (cytosol)
   Genes: WP_018714115.1 or WP_018714146.1 or WP_018714327.1 or WP_018714666.1 or (WP_018714146.1 and WP_018714362.1)

19. Cytochrome oxidase bd (menaquinol-8: 2 protons) (periplasm) (CYTBD2pp)
   2 H+ [cytosol] + Menaquinol 8 [cytosol] + 0.5 O2 [cytosol] -> H2O [cytosol] + Menaquinone 8 [cytosol] + 2 H+ [periplasm]
   Genes: WP_018715339.1 and WP_026320644.1

20. Formate Dehydrogenase (menaquinone-8) (periplasm) (FDH5pp)
   2 H+ [cytosol] + Menaquinone 8 [cytosol] + Formate [periplasm] -> Menaquinol 8 [cytosol] + CO2 [periplasm] + H+ [periplasm]
   Genes: WP_018715003.1 and WP_018715004.1

21. Nitrate reductase (Menaquinol-8) (NO3R2)
   2 H+ [cytosol] + Menaquinol 8 [cytosol] + Nitrate [cytosol] -> H2O [cytosol] + Menaquinone 8 [cytosol] + Nitrite [cytosol] + 2 H+ [extracellular space]
   Genes: WP_018714604.1 and WP_018714605.1 and WP_018714606.1 and WP_018714607.1

22. L-Lactate dehydrogenase (menaquinone) (L_LACD3), EC 1.1.2.3
   L-Lactate + Menaquinone 8 -> Menaquinol 8 + Pyruvate  (cytosol)
   Genes: WP_018716067.1

23. Nitrate reductase (Menaquinol-8) (periplasm) (NO3R2pp)
   2 H+ [cytosol] + Menaquinol 8 [cytosol] + Nitrate [cytosol] -> H2O [cytosol] + Menaquinone 8 [cytosol] + Nitrite [cytosol] + 2 H+ [periplasm]
   Genes: WP_018714604.1 and WP_018714605.1 and WP_018714606.1 and WP_018714607.1

24. NADH dehydrogenase (menaquinone-8 & 0 protons) (NADH10)
   H+ + Menaquinone 8 + NADH -> Menaquinol 8 + NAD+  (cytosol)
   Genes: WP_018714346.1

25. NADPH Quinone Reductase (Menaquinone-8) (NADPHQR3)
   H+ + Menaquinone 8 + NADPH -> Menaquinol 8 + NADP+  (cytosol)
   Genes: WP_018714346.1

Genes: WP_018714663.1, WP_018715339.1, WP_026320644.1, WP_018715003.1, WP_018715004.1, WP_018714835.1, WP_018716067.1, WP_018714346.1, WP_018715434.1, WP_018715950.1, WP_018715279.1, WP_026320631.1, WP_018714604.1, WP_018714605.1, WP_018714606.1, WP_018714607.1, WP_018715227.1, WP_018715162.1, WP_018715163.1, WP_018715164.1, WP_018715165.1, WP_018714115.1, WP_018714146.1, WP_018714327.1, WP_018714666.1, WP_018714362.1